Pathway: Lipoic acid metabolism - Mycolicibacterium austroafricanum
KEGG pathway maus00785
Organism: Mycolicibacterium austroafricanum (Prokaryotes > Bacteria > Actinomycetota > Mycolicibacterium)
Genes are placed on KEGG's reference pathway by orthology. The organism may not use every step.
Only part of this genome's gene assignments is listed here.
Class: Metabolism > Metabolism of cofactors and vitamins

## Pyruvate oxidation, pyruvate => acetyl-CoA (module M00307, complete in this genome)
1. Pyruvate + Thiamin diphosphate => 2-(alpha-Hydroxyethyl)thiamine diphosphate. Pyruvate + Thiamin diphosphate <=> 2-(alpha-Hydroxyethyl)thiamine diphosphate + CO2 (R00014, EC 1.2.4.1). Catalysed by pyruvate dehydrogenase E1 component subunit alpha: pdhA (JN090_05785); pyruvate dehydrogenase E1 component: aceE (JN090_19060).
2. 2-(alpha-Hydroxyethyl)thiamine diphosphate + Enzyme N6-(lipoyl)lysine <=> [Dihydrolipoyllysine-residue acetyltransferase] S-acetyldihydrolipoyllysine + Thiamin diphosphate (R03270, EC 1.2.4.1). Catalysed by pyruvate dehydrogenase E1 component subunit alpha: pdhA; pyruvate dehydrogenase E1 component: aceE.
3. [Dihydrolipoyllysine-residue acetyltransferase] S-acetyldihydrolipoyllysine => Acetyl-CoA + Enzyme N6-(dihydrolipoyl)lysine. Acetyl-CoA + Enzyme N6-(dihydrolipoyl)lysine <=> CoA + [Dihydrolipoyllysine-residue acetyltransferase] S-acetyldihydrolipoyllysine (R02569, EC 2.3.1.12). Catalysed by pyruvate dehydrogenase E2 component (dihydrolipoyllysine-residue acetyltransferase): JN090_05795, sucB (JN090_17860).
  Alternative to steps 1-3: Pyruvate => Acetyl-CoA. Pyruvate + CoA + NAD+ <=> Acetyl-CoA + CO2 + NADH + H+ (R00209, EC 1.2.1.104). Catalysed by pyruvate dehydrogenase E1 component subunit alpha: pdhA; pyruvate dehydrogenase E1 component: aceE; dihydrolipoyl dehydrogenase: lpdA (JN090_02815); pyruvate dehydrogenase E2 component (dihydrolipoyllysine-residue acetyltransferase): JN090_05795, sucB. Alternatively: 2 Reduced ferredoxin + Acetyl-CoA + CO2 + 2 H+ <=> 2 Oxidized ferredoxin + Pyruvate + CoA (R01196, EC 1.2.7.1). Catalysed by pyruvate-ferredoxin/flavodoxin oxidoreductase: nifJ (JN090_20020). Alternatively: Pyruvate + CoA + Oxidized flavodoxin <=> Acetyl-CoA + CO2 + Reduced flavodoxin (R10866, EC 1.2.8.1). Catalysed by pyruvate-ferredoxin/flavodoxin oxidoreductase: nifJ.
4. Enzyme N6-(dihydrolipoyl)lysine <=> Enzyme N6-(lipoyl)lysine. Enzyme N6-(dihydrolipoyl)lysine + NAD+ <=> Enzyme N6-(lipoyl)lysine + NADH + H+ (R07618, EC 1.8.1.4). Catalysed by dihydrolipoyl dehydrogenase: lpdA.

## Lipoic acid biosynthesis, plants and bacteria, octanoyl-ACP => dihydrolipoyl-E2/H (module M00881, complete in this genome)
1. Octanoyl-[acp] => [Lipoyl-carrier protein E2]-N6-octanoyl-L-lysine. Octanoyl-[acp] + Lipoyl-carrier protein E2 <=> [Lipoyl-carrier protein E2]-N6-octanoyl-L-lysine + Acyl-carrier protein (R12427, EC 2.3.1.181). Catalysed by lipoyl(octanoyl) transferase: lipB (JN090_17870).
2. [Lipoyl-carrier protein E2]-N6-octanoyl-L-lysine => Enzyme N6-(dihydrolipoyl)lysine. [Lipoyl-carrier protein E2]-N6-octanoyl-L-lysine + [Fe-S] cluster scaffold protein carrying a [4Fe-4S]2+ cluster + 2 S-Adenosyl-L-methionine + 2 Reduced [2Fe-2S] ferredoxin + 8 H+ <=> Enzyme N6-(dihydrolipoyl)lysine + [Fe-S] cluster scaffold protein + 2 Hydrogen sulfide + 4 Fe2+ + 2 L-Methionine + 2 5'-Deoxyadenosine + 2 Oxidized [2Fe-2S] ferredoxin (R12423, EC 2.8.1.8). Catalysed by lipoyl synthase: lipA (JN090_17875).
3. From the substrate of step 1: Octanoyl-[acp] => [Glycine cleavage system H]-N6-octanoyl-L-lysine. Octanoyl-[acp] + Glycine cleavage system H <=> [Glycine cleavage system H]-N6-octanoyl-L-lysine + Acyl-carrier protein (R12428, EC 2.3.1.181). Catalysed by lipoyl(octanoyl) transferase: lipB.
4. [Glycine cleavage system H]-N6-octanoyl-L-lysine => Dihydrolipoylprotein. [Glycine cleavage system H]-N6-octanoyl-L-lysine + [Fe-S] cluster scaffold protein carrying a [4Fe-4S]2+ cluster + 2 S-Adenosyl-L-methionine + 2 Reduced [2Fe-2S] ferredoxin + 8 H+ <=> Dihydrolipoylprotein + [Fe-S] cluster scaffold protein + 2 Hydrogen sulfide + 4 Fe2+ + 2 L-Methionine + 2 5'-Deoxyadenosine + 2 Oxidized [2Fe-2S] ferredoxin (R12424, EC 2.8.1.8). Catalysed by lipoyl synthase: lipA.

## Glycine cleavage system (module M00621, complete in this genome)
1. Glycine + Lipoylprotein <=> [Protein]-S8-aminomethyldihydrolipoyllysine + CO2 (R03425, EC 1.4.4.2). Catalysed by glycine cleavage system P protein (glycine dehydrogenase): gcvP (JN090_14940).
2. [Protein]-S8-aminomethyldihydrolipoyllysine + Tetrahydrofolate <=> Dihydrolipoylprotein + 5,10-Methylenetetrahydrofolate + Ammonia (R04125, EC 2.1.2.10). Catalysed by glycine cleavage system T protein (aminomethyltransferase): gcvT (JN090_17835).
3. Dihydrolipoylprotein <=> Lipoylprotein. Dihydrolipoylprotein + NAD+ <=> Lipoylprotein + NADH + H+ (R03815, EC 1.8.1.4). Catalysed by dihydrolipoyl dehydrogenase: lpdA.
4. From the substrate of step 2: Glycine + Tetrahydrofolate => Ammonia + 5,10-Methylenetetrahydrofolate. Glycine + Tetrahydrofolate + NAD+ <=> 5,10-Methylenetetrahydrofolate + Ammonia + CO2 + NADH + H+ (R01221, EC 1.4.1.27). Catalysed by glycine cleavage system P protein (glycine dehydrogenase): gcvP; dihydrolipoyl dehydrogenase: lpdA; glycine cleavage system T protein (aminomethyltransferase): gcvT; glycine cleavage system H protein: gcvH (JN090_14965).

## Further reactions
  2-Oxoglutarate + Thiamin diphosphate => 3-Carboxy-1-hydroxypropyl-ThPP. 2-Oxoglutarate + Thiamin diphosphate <=> 3-Carboxy-1-hydroxypropyl-ThPP + CO2 (R00621, EC 1.2.4.2). Catalysed by multifunctional 2-oxoglutarate metabolism enzyme: JN090_21695.
  3-Carboxy-1-hydroxypropyl-ThPP + Enzyme N6-(lipoyl)lysine <=> [Dihydrolipoyllysine-residue succinyltransferase] S-succinyldihydrolipoyllysine + Thiamin diphosphate (R03316, EC 1.2.4.2). Catalysed by multifunctional 2-oxoglutarate metabolism enzyme: JN090_21695.
  Links Thiamin diphosphate + 3-Methyl-2-oxobutanoic acid and 2-Methyl-1-hydroxypropyl-ThPP. 3-Methyl-2-oxobutanoic acid + Thiamin diphosphate <=> 2-Methyl-1-hydroxypropyl-ThPP + CO2 (R07599, EC 1.2.4.4). Catalysed by 2-oxoisovalerate dehydrogenase E1 component subunit alpha: pdhA (JN090_19895).
  Links 2-Methyl-1-hydroxypropyl-ThPP + Enzyme N6-(lipoyl)lysine and Thiamin diphosphate + [Dihydrolipoyllysine-residue (2-methylpropanoyl)transferase] S-(2-methylpropanoyl)dihydrolipoyllysine. 2-Methyl-1-hydroxypropyl-ThPP + Enzyme N6-(lipoyl)lysine <=> [Dihydrolipoyllysine-residue (2-methylpropanoyl)transferase] S-(2-methylpropanoyl)dihydrolipoyllysine + Thiamin diphosphate (R07600, EC 1.2.4.4). Catalysed by 2-oxoisovalerate dehydrogenase E1 component subunit alpha: pdhA.
  Links Thiamin diphosphate + 4-Methyl-2-oxopentanoate and 3-Methyl-1-hydroxybutyl-ThPP. 4-Methyl-2-oxopentanoate + Thiamin diphosphate <=> 3-Methyl-1-hydroxybutyl-ThPP + CO2 (R07601, EC 1.2.4.4). Catalysed by 2-oxoisovalerate dehydrogenase E1 component subunit alpha: pdhA.
  Links 3-Methyl-1-hydroxybutyl-ThPP + Enzyme N6-(lipoyl)lysine and Thiamin diphosphate + [Dihydrolipoyllysine-residue (2-methylpropanoyl)transferase] S-(3-methylbutanoyl)dihydrolipoyllysine. 3-Methyl-1-hydroxybutyl-ThPP + Enzyme N6-(lipoyl)lysine <=> [Dihydrolipoyllysine-residue (2-methylpropanoyl)transferase] S-(3-methylbutanoyl)dihydrolipoyllysine + Thiamin diphosphate (R07602, EC 1.2.4.4). Catalysed by 2-oxoisovalerate dehydrogenase E1 component subunit alpha: pdhA.
  Links Thiamin diphosphate + (S)-3-Methyl-2-oxopentanoic acid and 2-Methyl-1-hydroxybutyl-ThPP. (S)-3-Methyl-2-oxopentanoic acid + Thiamin diphosphate <=> 2-Methyl-1-hydroxybutyl-ThPP + CO2 (R07603, EC 1.2.4.4). Catalysed by 2-oxoisovalerate dehydrogenase E1 component subunit alpha: pdhA.
  Links 2-Methyl-1-hydroxybutyl-ThPP + Enzyme N6-(lipoyl)lysine and Thiamin diphosphate + [Dihydrolipoyllysine-residue (2-methylpropanoyl)transferase] S-(2-methylbutanoyl)dihydrolipoyllysine. 2-Methyl-1-hydroxybutyl-ThPP + Enzyme N6-(lipoyl)lysine <=> [Dihydrolipoyllysine-residue (2-methylpropanoyl)transferase] S-(2-methylbutanoyl)dihydrolipoyllysine + Thiamin diphosphate (R07604, EC 1.2.4.4). Catalysed by 2-oxoisovalerate dehydrogenase E1 component subunit alpha: pdhA.
  [Dihydrolipoyllysine-residue succinyltransferase] S-succinyldihydrolipoyllysine => Succinyl-CoA + Enzyme N6-(dihydrolipoyl)lysine. Succinyl-CoA + Enzyme N6-(dihydrolipoyl)lysine <=> CoA + [Dihydrolipoyllysine-residue succinyltransferase] S-succinyldihydrolipoyllysine (R02570, EC 2.3.1.61). Catalysed by multifunctional 2-oxoglutarate metabolism enzyme: JN090_21695.

## Modules complete in this genome
  Glycine cleavage system (M00621)
  Pyruvate oxidation, pyruvate => acetyl-CoA (M00307)
  Lipoic acid biosynthesis, plants and bacteria, octanoyl-ACP => dihydrolipoyl-E2/H (M00881)
